Pyrimidine biosynthesis in Thiohalobacter thiocyanaticus FOKN1

Genome GCF_002356355.1 (Gammaproteobacteria); 10 of 10 orthologous groups present.

- PyrB, Asparta (COG0540; Hte carbamoyltransferase, catalytic subunit): CFK21_RS04530 (WP_096365194.1, 358 aa), CFK21_RS14725 (WP_096367362.1, 328 aa)
- PyrC, Dihydroorotase (COG0418; EC 3.5.2.3): CFK21_RS12510 (WP_096366970.1, 343 aa)
- AllB, Dihydroorotase (COG0044; EC 3.5.2.3): CFK21_RS14730 (WP_096367363.1, 433 aa)
- PyrD, Dihydroorotate dehydrogenase (COG0167; EC 1.3.5.2): CFK21_RS00800 (WP_096363783.1, 318 aa), CFK21_RS06110 (WP_197703043.1, 336 aa)
- PyrE, Orotate phosphoribosyltransferase (COG0461; EC 2.4.2.10): CFK21_RS14795 (WP_096367375.1, 213 aa)
- PyrF, Orotidine-5'-phosphate decarboxylase (COG0284; EC 4.1.1.23): CFK21_RS10625 (WP_096367588.1, 236 aa)
- Adk, Adenylate kinase (COG0563; EC 2.7.4.3): CFK21_RS08425 (WP_096366240.1, 213 aa)
- PyrH, Uridylate kinase (COG0528; EC 2.7.4.22): CFK21_RS10130 (WP_096366547.1, 236 aa)
- Ndk, Nucleoside diphosphate kinase (COG0105; EC 2.7.4.6): CFK21_RS06045 (WP_096365727.1, 143 aa)
- PyrG, CTP synthase (UTP-ammonia lyase) (COG0504; EC 6.3.4.2): CFK21_RS10030 (WP_096366530.1, 553 aa)
